Organism: Vagococcus fluvialis bH819. Proteins placed by automatic annotation (unreviewed entries).

Member: fructose-bisphosphatase (EC 3.1.3.11). Genes: fbp (FM121_04835, A0A1X6WM35)
  beta-D-fructose 1,6-bisphosphate + H2O = beta-D-fructose 6-phosphate + phosphate [RHEA:11064]
Member: glucose-6-phosphate isomerase (EC 5.3.1.9). Genes: pgi (FM121_07230, A0A1X6WNP0)
  alpha-D-glucose 6-phosphate = beta-D-fructose 6-phosphate [RHEA:11816]
Member: triose-phosphate isomerase (EC 5.3.1.1). Genes: tpiA (FM121_09675, A0A1X6WQ12)
  D-glyceraldehyde 3-phosphate = dihydroxyacetone phosphate [RHEA:18585]
Member: L-serine ammonia-lyase (EC 4.3.1.17). Genes: FM121_04935 (A0A1X6WM55)
  L-serine = pyruvate + NH4(+) [RHEA:19169]

Pathway: gluconeogenesis (carbohydrate biosynthesis) in Vagococcus fluvialis bH819.
